Carbohydrate-active enzymes of one genome, by CAZy family (locus or protein name [GenBank protein]).
Glycoside Hydrolases (GH) in 46 proteins; GlycosylTransferases (GT) in 40 proteins; Polysaccharide Lyases (PL) in 5 proteins; Carbohydrate Esterases (CE) in 7 proteins; Carbohydrate-Binding Modules (CBM) in 8 proteins

GH1
  QCB49_04910 (fragment) [XLD73833.1]
  QCB49_11590 [XLD76014.1]
  QCB49_04905 (fragment) [XLD73832.1]
GH2
  QCB49_16165 [XLD76400.1]
  QCB49_03525 (EbgA) [XLD75280.1]
GH2+CBM51
  QCB49_14585 [XLD76767.1]
GH4
  QCB49_00960 [XLD74829.1]
  QCB49_13090 [XLD76499.1]
  QCB49_10485 [XLD75688.1]
GH5
  QCB49_11560 [XLD75968.1]
GH13
  QCB49_10720 (TreC) [XLD75732.1]
  QCB49_13985 (TreC) [XLD76657.1]
  QCB49_00255 (fragment) [XLD74697.1]
  QCB49_13105 [XLD76502.1]
GH18
  QCB49_16300 [XLD76419.1]
  QCB49_16310 [XLD76421.1]
GH23
  QCB49_12000 [XLD75898.1]
  QCB49_04805 [XLD73815.1]
GH32
  QCB49_12820 [XLD76064.1]
  QCB49_11380 (fragment) [XLD75936.1]
  QCB49_11385 (fragment) [XLD75937.1]
GH33
  QCB49_00875 [XLD74814.1]
GH35
  QCB49_01185 [XLD74873.1]
  QCB49_01160 [XLD74868.1]
GH36
  QCB49_13245 [XLD76527.1]
  QCB49_10570 [XLD75704.1]
  QCB49_12165 [XLD75930.1]
GH38
  QCB49_00970 [XLD74831.1]
GH42
  QCB49_11650 [XLD75985.1]
GH63
  QCB49_03545 (fragment) [XLD75284.1]
  QCB49_03540 (fragment) [XLD75283.1]
  QCB49_03550 (fragment) [XLD75285.1]
GH73
  QCB49_15175 [XLD76242.1]
GH88
  QCB49_01050 [XLD74846.1]
GH105
  QCB49_00370 [XLD74720.1]
  QCB49_15845 [XLD76352.1]
  QCB49_00485 [XLD74741.1]
GH108
  QCB49_15320 [XLD76270.1]
GH170
  QCB49_00130 [XLD74672.1]
GH191
  QCB49_14555 [XLD76761.1]
GHnc
  QCB49_11285 [XLD75799.1]
  QCB49_03240 [XLD75231.1]
GT2
  QCB49_13545 [XLD76579.1]
  QCB49_00780 [XLD74799.1]
  QCB49_09265 [XLD74571.1]
  QCB49_00785 [XLD74800.1]
  QCB49_13485 [XLD76570.1]
  QCB49_13540 [XLD76578.1]
  QCB49_02350 [XLD75079.1]
  QCB49_00620 [XLD74767.1]
  QCB49_09245 [XLD74567.1]
  QCB49_07630 [XLD74302.1]
GT4
  QCB49_00685 [XLD74780.1]
  QCB49_13515 [XLD76574.1]
  QCB49_09250 [XLD74568.1]
  QCB49_09260 [XLD74570.1]
  QCB49_13525 (fragment) [XLD76799.1]
  QCB49_00765 [XLD74796.1]
  QCB49_00670 (fragment) [XLD74777.1]
  QCB49_14535 (PelF) [XLD76757.1]
  QCB49_00660 [XLD74775.1]
  QCB49_00665 (fragment) [XLD74776.1]
  QCB49_00680 [XLD74779.1]
  QCB49_00770 (fragment) [XLD74797.1]
GT4+CE4
  QCB49_04360 [XLD75423.1]
GT5
  QCB49_00240 (GlgA) [XLD74694.1]
GT8
  QCB49_00695 (fragment) [XLD74782.1]
GT9
  QCB49_00655 [XLD74774.1]
  QCB49_12245 (fragment) [XLD76088.1]
  QCB49_02370 [XLD75082.1]
  QCB49_02360 (WaaF) [XLD75080.1]
GT19
  QCB49_05390 (LpxB) [XLD73921.1]
GT28
  QCB49_01965 (MurG) [XLD75488.1]
GT30
  QCB49_03155 [XLD75216.1]
GT32
  QCB49_09240 [XLD74566.1]
GT35
  QCB49_00235 [XLD74693.1]
  QCB49_15245 [XLD76256.1]
GT51
  QCB49_04345 [XLD75420.1]
GT104
  QCB49_02825 (EarP) [XLD75160.1]
GT119
  QCB49_02480 (RodA) [XLD75102.1]
  QCB49_03305 [XLD75239.1]
GT122
  QCB49_00775 [XLD74798.1]
PL2
  QCB49_15875 [XLD76358.1]
PL8
  QCB49_01035 [XLD74844.1]
  QCB49_01070 (fragment) [XLD74850.1]
  QCB49_01115 [XLD74859.1]
PL12
  QCB49_05805 [XLD73995.1]
CE4
  QCB49_00265 [XLD74699.1]
  QCB49_12630 [XLD76029.1]
CE7
  QCB49_16095 [XLD76387.1]
CE8
  QCB49_15820 (fragment) [XLD76349.1]
CE9
  QCB49_04285 (NagA) [XLD75410.1]
CE11
  QCB49_05410 (LpxC) [XLD73924.1]
CBM2+GH18
  QCB49_16295 [XLD76418.1]
CBM4+GH16
  QCB49_04935 [XLD73837.1]
CBM34+GH13
  QCB49_00230 [XLD74692.1]
CBM48+GH13
  QCB49_00260 (fragment) [XLD74698.1]
CBM50
  QCB49_10965 [XLD75815.1]
CBM50+CBM50
  QCB49_07935 [XLD74353.1]
  QCB49_09600 [XLD74625.1]

Name of this entry: Cetobacterium somerae MSU49.